# Biosynthesis of various plant secondary metabolites - Achromobacter spanius
KEGG pathway asw00999
Organism: Achromobacter spanius (Prokaryotes > Bacteria > Betaproteobacteria > Achromobacter)
Derived from the reference map by orthology, which does not show that the pathway is active here.
Class: Metabolism > Biosynthesis of other secondary metabolites

## Reactions
L-Methionine => S-Adenosyl-L-methionine. Orthophosphate + Diphosphate + S-Adenosyl-L-methionine <=> ATP + L-Methionine + H2O (R00177, EC 2.5.1.6). Catalysed by S-adenosylmethionine synthetase: CVS48_07315.
3-Dehydroshikimate => 3,5-Dehydroshikimate. 3-Dehydroshikimate + NADP+ <=> 3,5-Dehydroshikimate + NADPH + H+ (R12885, EC 1.1.1.25). Catalysed by shikimate dehydrogenase: CVS48_03245.
